ecModel_batch_curated (Yeast-Species-GEMs, ec_Tetrapisispora_blattae_GEM): Selenocompound metabolism
Organism: Henningerozyma blattae
15 reactions and 10 genes.

reaction | equation | compartment | EC | gene rule | PMID
r_0085: 5-methyltetrahydropteroyltriglutamate-homocysteine S-methyltransferase | 5-methyltetrahydropteroyltri-L-glutamic acid + L-homocysteine → L-methionine + tetrahydropteroyltri-L-glutamic acid | cytoplasm | 2.1.1.14 | I2H8K9_TETBL | -
r_0729: methionyl-tRNA synthetase | ATP + L-methionine + tRNA(Met) → AMP + diphosphate + Met-tRNA(Met) | cytoplasm | 6.1.1.10 | I2H267_TETBL | -
r_0727: methionine synthase | 5-methyltetrahydrofolate + L-homocysteine → H+ + L-methionine + THF | cytoplasm | 2.1.1.14 | I2H8K9_TETBL | -
r_0730: methionyl-tRNA synthetase | ATP + L-methionine + tRNA(Met) → AMP + diphosphate + Met-tRNA(Met) | mitochondrion | 6.1.1.10 | I2H802_TETBL | -
r_1025: sulfate adenylyltransferase | ATP + H+ + sulphate → 5'-adenylyl sulfate + diphosphate | cytoplasm | 2.7.7.4 | I2GZN6_TETBL | -
arm_r_1038: thioredoxin reductase (NADPH) (arm) | H+ + NADPH + TRX1 disulphide → pmet_r_1038 | cytoplasm | - | (I2H7U8_TETBL and I2GZM0_TETBL) or I2H7U8_TETBL | -
r_1038No1: thioredoxin reductase (NADPH) (No1) | 8.3417e-06 prot_I2GZM0 + pmet_r_1038 + 8.3417e-06 prot_I2H7U8 → NADP(+) + TRX1 | cytoplasm | - | I2H7U8_TETBL and I2GZM0_TETBL | -
r_1038No2: thioredoxin reductase (NADPH) (No2) | pmet_r_1038 + 8.3417e-06 prot_I2H7U8 → NADP(+) + TRX1 | cytoplasm | - | I2H7U8_TETBL | -
arm_r_1039: thioredoxin reductase (NADPH) (arm) | H+ + NADPH + TRX1 disulphide → pmet_r_1039 | mitochondrion | - | (I2H6F7_TETBL and I2H7U8_TETBL) or (I2H6F7_TETBL and I2H8F7_TETBL) | -
r_1039No1: thioredoxin reductase (NADPH) (No1) | 8.3417e-06 prot_I2H7U8 [cytoplasm] + pmet_r_1039 [mitochondrion] + 8.3417e-06 prot_I2H6F7 [cytoplasm] → NADP(+) [mitochondrion] + TRX1 [mitochondrion] | several | - | I2H6F7_TETBL and I2H7U8_TETBL | -
r_1039No2: thioredoxin reductase (NADPH) (No2) | 3.0864e-07 prot_I2H8F7 [cytoplasm] + pmet_r_1039 [mitochondrion] + 3.0864e-07 prot_I2H6F7 [cytoplasm] → NADP(+) [mitochondrion] + TRX1 [mitochondrion] | several | - | I2H6F7_TETBL and I2H8F7_TETBL | -
r_0310: cystathionine g-lyase | H2O + L-cystathionine → 2-oxobutanoate + ammonium + L-cysteine | cytoplasm | 4.4.1.1 | I2H4H5_TETBL | -
r_0311: cystathionine gamma-synthase | L-cysteine + O-acetyl-L-homoserine → acetate + H+ + L-cystathionine | cytoplasm | 2.5.1.48 | I2H579_TETBL | -
r_0815_REV: O-succinylhomoserine lyase (L-cysteine) (reversible) | H+ + L-cystathionine + succinate → L-cysteine + O-succinyl-L-homoserine | cytoplasm | 4.4.1.1 | I2H579_TETBL or I2H4H5_TETBL | -
r_0815: O-succinylhomoserine lyase (L-cysteine) | L-cysteine + O-succinyl-L-homoserine → H+ + L-cystathionine + succinate | cytoplasm | 4.4.1.1 | I2H579_TETBL or I2H4H5_TETBL | -

Genes: I2H8K9_TETBL, I2H4H5_TETBL, I2H579_TETBL, I2H267_TETBL, I2H802_TETBL, I2GZN6_TETBL, I2H7U8_TETBL, I2GZM0_TETBL, I2H6F7_TETBL, I2H8F7_TETBL